Galactose metabolism in Meiothermus chliarophilus DSM 9957
Subsystem of EMBL GEMs Meiothermus chliarophilus DSM 9957, a genome-scale metabolic model of Meiothermus chliarophilus DSM 9957. It holds 6 reactions and 2 genes.
The model file names no subsystems; reactions are grouped by the subsystem or pathway that their identifiers have in BiGG, VMH, KEGG or MetaCyc, so a group may be only a fragment of its pathway.

1. 6-phospho-beta-galactosidase
   H2O + Lactose-6-phosphate -> D-Glucose + D-Galactose 6-phosphate  (cytosol)
   Genes: WP_084542331.1

2. Galactose-6-phosphate isomerase
   D-Galactose 6-phosphate <-> D-Tagatose 6-phosphate  (cytosol)

3. Galactose 1 phosphate uridylyltransferase, EC 2.7.7.64
   Alpha-D-Galactose 1-phosphate + H+ + UTP <-> Diphosphate + UDPgalactose  (cytosol)
   Genes: WP_027894119.1

4. Raffinose galactohydrolase, EC 3.2.1.22
   H2O + Raffinose -> D-Galactose + Sucrose  (cytosol)

5. Beta-glucuronidase (tryptophanyl)
   H2O + Tryptophanyl-beta-D-glucuronide -> D-Glucuronate + H+ + L-Tryptophan  (cytosol)

6. Glucuronosyltransferase (tryptophanyl)
   L-Tryptophan + UDP-D-glucuronate <-> UDP + Tryptophanyl-beta-D-glucuronide  (cytosol)

Genes: WP_084542331.1, WP_027894119.1